A KEGG organism pathway
Organism: Mucilaginibacter xinganensis (Prokaryotes > Bacteria > Bacteroidota > Mucilaginibacter)
Genes are placed on KEGG's reference pathway by orthology. The organism may not use every step.

Genes
MuYL_3993: DNA ligase (NAD(+)) LigA [K01972; EC 6.5.1.2]
MuYL_2480: replicative DNA helicase [K02314; EC 5.6.2.3]
MuYL_2948: Replicative DNA helicase [K02314; EC 5.6.2.3]
MuYL_0564: DNA primase [K02316; EC 2.7.7.101]
MuYL_0026: DNA polymerase I [K02335; EC 2.7.7.7]
MuYL_1713: DNA polymerase III subunit alpha [K02337; EC 2.7.7.7]
MuYL_1359: DNA polymerase-3 subunit beta [K02338; EC 2.7.7.7]
MuYL_3611: DNA polymerase III subunit delta [K02340; EC 2.7.7.7]
MuYL_0308: DNA polymerase-3 subunit delta' [K02341; EC 2.7.7.7]
MuYL_0575: exonuclease [K02342; EC 2.7.7.7]
MuYL_1900: DNA polymerase III subunit epsilon [K02342; EC 2.7.7.7]
MuYL_2570: DNA polymerase III subunit epsilon [K02342; EC 2.7.7.7]
MuYL_1491: DNA polymerase III subunit gamma/tau [K02343; EC 2.7.7.7]
MuYL_3162: ribonuclease HI [K03469; EC 3.1.26.4]
MuYL_1554: ribonuclease HII [K03470; EC 3.1.26.4]

Name of this pathway: DNA replication - Mucilaginibacter xinganensis
KEGG pathway muc03030
Class: Genetic Information Processing > Replication and repair
